Organism: Lolium perenne
Source: MapMan bin assignment (PLAZA 5.0)

SWI-B complexes (2):
V3.Lp_chr3_0G23484, V3.Lp_chr4_0G4940

Plastid nucleoid-associated activities (1):
V3.Lp_chr5_0G18770

MapMan bin: Chromatin organisation > organelle machinery
Identifier: 12.6
Parent bin: Chromatin organisation
Child terms with annotated genes: Chromatin organisation > organelle machinery > SWI-B chromatin-remodeling complexes (2); Chromatin organisation > organelle machinery > plastid nucleoid-associated activities (1)
